Organism: Yoonia ponticola. Proteins placed by automatic annotation (unreviewed entries).

Sub-pathway: succinyl-CoA from propanoyl-CoA
Step 1 of 3: propionyl-CoA carboxylase (EC 6.4.1.3). Genes: FHS72_000472 (A0A7W9BHW9)
  propanoyl-CoA + hydrogencarbonate + ATP = (S)-methylmalonyl-CoA + ADP + phosphate + H(+) [RHEA:23720]

Pathway: propanoyl-CoA degradation (metabolic intermediate metabolism) in Yoonia ponticola.
